Enterobactin biosynthesis in Mesorhizobium alhagi CCNWXJ12-2

Class: Siderophore biosynthesis. Proteins placed by automatic annotation (unreviewed entries).

Member. Genes: MAXJ12_23607 (H0HX04)
  apo-[aryl-carrier protein] + CoA = holo-[aryl-carrier protein] + adenosine 3',5'-bisphosphate + H(+) [RHEA:48404]
  apo-[peptidyl-carrier protein] + CoA = holo-[peptidyl-carrier protein] + adenosine 3',5'-bisphosphate + H(+) [RHEA:46228]
